# Starch and sucrose metabolism - Vibrio nigripulchritudo
KEGG pathway vni00500
Organism: Vibrio nigripulchritudo (Prokaryotes > Bacteria > other Gammaproteobacteria > Vibrio)
Projected from a reference pathway through KEGG orthologs, so not all of it need apply to this organism.
Class: Metabolism > Carbohydrate metabolism

## Glycogen biosynthesis, glucose-1P => glycogen/starch (module M00854, complete in this genome)
(1) D-Glucose 1-phosphate => UDP-glucose. UTP + D-Glucose 1-phosphate <=> Diphosphate + UDP-glucose (R00289, EC 2.7.7.9). Catalysed by UTP--glucose-1-phosphate uridylyltransferase: gtaB (VIBNI_A3031), gtaB (VIBNI_B1601).
(2) UDP-glucose => Amylose. Reaction R00292. No gene is listed for this step.
(3) From the substrate of step 1: D-Glucose 1-phosphate => ADP-glucose. ATP + D-Glucose 1-phosphate <=> Diphosphate + ADP-glucose (R00948, EC 2.7.7.27). Catalysed by glucose-1-phosphate adenylyltransferase: glgC (VIBNI_A2118).
(4) ADP-glucose => Amylose. ADP-glucose + Amylose <=> ADP + Amylose (R02421, EC 2.4.1.21). Catalysed by starch synthase: VIBNI_A2117.
(5) Amylose <=> Starch (R02110, EC 2.4.1.18). Catalysed by 1,4-alpha-glucan branching enzyme: glgB (VIBNI_B1559).

## Glycogen degradation, glycogen => glucose-6P (module M00855, partly present)
(1) Starch => D-Glucose 1-phosphate. Starch + Orthophosphate <=> Amylose + D-Glucose 1-phosphate (R02111, EC 2.4.1.1). Catalysed by glycogen phosphorylase: malP (VIBNI_B1561); 4-alpha-glucanotransferase: malQ (VIBNI_B1560).
(2) D-Glucose 1-phosphate <=> D-Glucose 6-phosphate (R08639, EC 5.4.2.2). Catalysed by phosphoglucomutase: pgm (VIBNI_A2572).

## Further reactions
Starch => Maltodextrin. Starch + n H2O <=> (n+1) Maltodextrin (R11261, EC 3.2.1.68). Catalysed by isoamylase: VIBNI_B1577.
D-Glucose => D-Glucose 6-phosphate. ATP + D-Glucose <=> ADP + D-Glucose 6-phosphate (R00299, EC 2.7.1.2). Catalysed by glucokinase: VIBNI_B0527.
D-Glucose 6-phosphate <=> D-Fructose 6-phosphate (R00771, EC 5.3.1.9). Catalysed by glucose-6-phosphate isomerase: pgi (VIBNI_A3540); glucose-6-phosphate isomerase, archaeal: VIBNI_B1788.
alpha,alpha'-Trehalose 6-phosphate => D-Glucose + D-Glucose 6-phosphate. H2O + alpha,alpha'-Trehalose 6-phosphate <=> D-Glucose + D-Glucose 6-phosphate (R00837, EC 3.2.1.93). Catalysed by trehalose-6-phosphate hydrolase: treA (VIBNI_A2727).
alpha,alpha-Trehalose => alpha,alpha'-Trehalose 6-phosphate. alpha,alpha-Trehalose + Protein N(pi)-phospho-L-histidine <=> alpha,alpha'-Trehalose 6-phosphate + Protein histidine (R02780, EC 2.7.1.201). Catalysed by sugar PTS system EIIA component: crr (VIBNI_A2629); trehalose PTS system EIIBC or EIIBCA component: treB (VIBNI_A2728).
Cellobiose => D-Glucose. Cellobiose + H2O <=> 2 D-Glucose (R00306, EC 3.2.1.21). Catalysed by beta-glucosidase: bglB (VIBNI_B1736).
Cellobiose => 6-Phospho-beta-D-glucosyl-(1,4)-D-glucose. Protein N(pi)-phospho-L-histidine + Cellobiose <=> Protein histidine + 6-Phospho-beta-D-glucosyl-(1,4)-D-glucose (R11172, EC 2.7.1.205). Catalysed by cellobiose PTS system EIIA component: chbA (VIBNI_A3051); cellobiose PTS system EIIB component: celA (VIBNI_A3053); cellobiose PTS system EIIC component: VIBNI_A3052.
6-Phospho-beta-D-glucosyl-(1,4)-D-glucose => D-Glucose 6-phosphate + D-Glucose. 6-Phospho-beta-D-glucosyl-(1,4)-D-glucose + H2O <=> D-Glucose + D-Glucose 6-phosphate (R00839, EC 3.2.1.86). Catalysed by 6-phospho-beta-glucosidase: chbF (VIBNI_A3050).
Cellodextrin => Cellobiose + D-Glucose. Cellodextrin + (n-2) H2O <=> (n-2) D-Glucose + Cellobiose (R02887, EC 3.2.1.21). Catalysed by beta-glucosidase: bglB.
Starch <=> Dextrin + Maltose (R02112, EC 3.2.1.1). Catalysed by alpha-amylase: VIBNI_B0919, VIBNI_B1510.
Maltose => D-Glucose. Maltose + H2O <=> 2 D-Glucose (R00028, EC 3.2.1.20). Catalysed by alpha-glucosidase: VIBNI_A1184.
Maltose => Maltose 6'-phosphate. Protein N(pi)-phospho-L-histidine + Maltose <=> Protein histidine + Maltose 6'-phosphate (R04111, EC 2.7.1.208). Catalysed by sugar PTS system EIIA component: crr.
Maltose => D-Glucose + Amylose. Amylose + n D-Glucose <=> n Maltose (R05196, EC 2.4.1.25). Catalysed by 4-alpha-glucanotransferase: malQ.
Maltodextrin => Maltose. Maltodextrin + H2O <=> Maltose (R11262, EC 3.2.1.1). Catalysed by alpha-amylase: VIBNI_B0919, VIBNI_B1510.
Sucrose => D-Glucose + D-Fructose. Sucrose + H2O <=> D-Fructose + D-Glucose (R00801, EC 3.2.1.20). Catalysed by alpha-glucosidase: VIBNI_A1184.
D-Fructose => D-Fructose 6-phosphate. ATP + D-Fructose <=> ADP + D-Fructose 6-phosphate (R00760, EC 2.7.1.4). Catalysed by fructokinase: scrK (VIBNI_B1118).
UDP-glucose => Cellulose. UDP-glucose + Cellulose <=> UDP + Cellulose (R02889, EC 2.4.1.12). Catalysed by cellulose synthase (UDP-forming): VIBNI_B0368.
beta-D-Glucoside => D-Glucose. beta-D-Glucoside + H2O <=> D-Glucose + ROH (R03527, EC 3.2.1.21). Catalysed by beta-glucosidase: bglB.

## Modules complete in this genome
Glycogen biosynthesis, glucose-1P => glycogen/starch (M00854)
